Tetrahydrofolate interconversion in Rhizosphaericola mali

Class: One-carbon metabolism. Proteins placed by automatic annotation (unreviewed entries).

Member: glycine hydroxymethyltransferase (EC 2.1.2.1). Genes: glyA (E0W69_019980, A0A5P2G698)
  (6R)-5,10-methylene-5,6,7,8-tetrahydrofolate + glycine + H2O = (6S)-5,6,7,8-tetrahydrofolate + L-serine [RHEA:15481]
Member: methylenetetrahydrofolate reductase (NADH) (EC 1.5.1.54); methylenetetrahydrofolate reductase [NAD(P)H] (EC 1.5.1.20). Genes: metF (E0W69_013410, A0A5P2G4K4)
  (6S)-5-methyl-5,6,7,8-tetrahydrofolate + NAD(+) = (6R)-5,10-methylene-5,6,7,8-tetrahydrofolate + NADH + H(+) [RHEA:19821]
Member: methenyltetrahydrofolate cyclohydrolase (EC 3.5.4.9); methylenetetrahydrofolate dehydrogenase (NADP(+)) (EC 1.5.1.5). Genes: folD (E0W69_013560, A0A5P2G1G5)
  (6R)-5,10-methenyltetrahydrofolate + H2O = (6R)-10-formyltetrahydrofolate + H(+) [RHEA:23700]
  (6R)-5,10-methylene-5,6,7,8-tetrahydrofolate + NADP(+) = (6R)-5,10-methenyltetrahydrofolate + NADPH [RHEA:22812]
